Organism: Talaromyces atroroseus. Proteins placed by automatic annotation (unreviewed entries).

Sub-pathway: (R)-pantoate from 3-methyl-2-oxobutanoate
Step 1 of 2: 3-methyl-2-oxobutanoate hydroxymethyltransferase (EC 2.1.2.11). Genes: UA08_08374 (A0A1Q5Q891)
  (6R)-5,10-methylene-5,6,7,8-tetrahydrofolate + 3-methyl-2-oxobutanoate + H2O = 2-dehydropantoate + (6S)-5,6,7,8-tetrahydrofolate [RHEA:11824]

Sub-pathway: (R)-pantothenate from (R)-pantoate and beta-alanine
Step 1 of 1: pantoate--beta-alanine ligase (AMP-forming) (EC 6.3.2.1). Genes: UA08_06530 (A0A225ALU1)
  (R)-pantoate + beta-alanine + ATP = (R)-pantothenate + AMP + diphosphate + H(+) [RHEA:10912]

Pathway: (R)-pantothenate biosynthesis (cofactor biosynthesis) in Talaromyces atroroseus.
